One subsystem of AGORA2 Alistipes putredinis DSM 17216, a genome-scale metabolic model of Alistipes putredinis DSM 17216, version 2.01: 7 reactions and 3 genes.

- O2 + R788 (Fostamatinib) -> CO2 + H+ + phosphate + R406 in the cytosol. Alkaline Phosphatase (Fostamatinib), encoded by 445970.5.1093.peg.
- Chloramphenicol + H+ + NADPH <-> H2O + NADP+ + Nitrosochloramphenicol in the cytosol. Chloramphenicol Microbiota nitroreduction, encoded by 445970.5.53.peg.
- Clonazepam + 3 H+ + 3 NADPH <-> 7-Aminoclonazepam + 2 H2O + 3 NADP+ in the cytosol. Clonazepam Microbiota nitroreduction, encoded by 445970.5.53.peg.
- glycocholate + H2O -> Cholate + Glycine + H+ in the periplasm. Glycocholate hydrolysis by bile salt hydrolase (EC 3.5.1.24), periplasmatic, no gene assigned.
- 3 H+ + 3 NADPH + Nitrazepam, Benzalin, Neozepam <-> 7-Amino Nitrozepam + 2 H2O + 3 NADP+ in the cytosol. Nitrazepam Microbiota nitroreduction, encoded by 445970.5.53.peg.
- 2 Brivudine + O2 + 2 phosphate -> 2 (E)-5-(2-Bromovinyl)Uracil + 2 alpha-D-Ribose 1-phosphate in the cytosol. Pyrimidine-Nucleoside Phosphorylase (Brivudine), encoded by 445970.5.422_17.peg.
- phosphate + Sorivudine -> (E)-5-(2-Bromovinyl)Uracil + alpha-D-Ribose 1-phosphate in the cytosol. Pyrimidine-Nucleoside Phosphorylase (Sorivudine), encoded by 445970.5.422_17.peg.

Subsystem: Drug metabolism